L-tryptophan degradation via kynurenine pathway in Micromonospora sagamiensis

Class: Amino-acid degradation. Proteins placed by automatic annotation (unreviewed entries).

Sub-pathway: L-kynurenine from L-tryptophan
Step 1 of 2: tryptophan 2,3-dioxygenase (EC 1.13.11.11). Genes: kynA (JD81_01116, A0A562WBY1)
  L-tryptophan + O2 = N-formyl-L-kynurenine [RHEA:24536]
